Exopolysaccharide biosynthesis - Agromyces marinus
KEGG pathway amau00543
Organism: Agromyces marinus (Prokaryotes > Bacteria > Actinomycetota > Agromyces)
Genes are placed on KEGG's reference pathway by orthology. The organism may not use every step.
Only part of this genome's gene assignments is listed here.
Class: Metabolism > Glycan biosynthesis and metabolism

## Genes
cysE (DSM26151_10100): Serine acetyltransferase [K00640; EC 2.3.1.30]
wecA (DSM26151_10170): Decaprenyl-phosphate N-acetylglucosaminephosphotransferase [K02851; EC 2.7.8.33, 2.7.8.35]
